Spermidine biosynthesis in Marinobacterium mangrovicola

Class: Amine and polyamine biosynthesis. Proteins placed by automatic annotation (unreviewed entries).

Sub-pathway: spermidine from putrescine
Step 1 of 1: spermidine synthase (EC 2.5.1.16). Genes: speE (CLV83_1561, A0A4R1GPT4)
  S-adenosyl 3-(methylsulfanyl)propylamine + putrescine = S-methyl-5'-thioadenosine + spermidine + H(+) [RHEA:12721]
